AMP biosynthesis via salvage pathway in Kaistella haifensis DSM 19056

Class: Purine metabolism. Proteins placed by automatic annotation (unreviewed entries).

Sub-pathway: AMP from ADP
Step 1 of 1: adenylate kinase (EC 2.7.4.3). Genes: adk (AP75_08585, A0A246B8V2)
  AMP + ATP = 2 ADP [RHEA:12973]

Sub-pathway: AMP from adenine
Step 1 of 1: adenine phosphoribosyltransferase (EC 2.4.2.7). Genes: apt (AP75_05870, A0A246BA15)
  AMP + diphosphate = 5-phospho-alpha-D-ribose 1-diphosphate + adenine [RHEA:16609]
